D-glucarate degradation in Salipaludibacillus neizhouensis

Class: Carbohydrate acid metabolism. Proteins placed by automatic annotation (unreviewed entries).

Sub-pathway: 2,5-dioxopentanoate from D-glucarate
Step 1 of 2: glucarate dehydratase (EC 4.2.1.40). Genes: gudD (CR203_20455, A0A3A9K533)
  D-glucarate = 5-dehydro-4-deoxy-D-glucarate + H2O [RHEA:14573]
Step 2 of 2: 5-dehydro-4-deoxyglucarate dehydratase (EC 4.2.1.41). Genes: kdgD (CR203_22895, A0A3A9K5S7), kdgD (CR203_20465, A0A3A9K732)
  5-dehydro-4-deoxy-D-glucarate + H(+) = 2,5-dioxopentanoate + CO2 + H2O [RHEA:24608]
